Pathway: Peptidoglycan biosynthesis - Desulfonema limicola
KEGG pathway dli00550
Organism: Desulfonema limicola (Prokaryotes > Bacteria > Thermodesulfobacteriota > Desulfonema)
Derived from the reference map by orthology, which does not show that the pathway is active here.
Class: Metabolism > Glycan biosynthesis and metabolism

Reactions:
* UDP-N-acetyl-alpha-D-glucosamine => UDP-N-acetyl-3-(1-carboxyvinyl)-D-glucosamine. Phosphoenolpyruvate + UDP-N-acetyl-alpha-D-glucosamine <=> UDP-N-acetyl-3-(1-carboxyvinyl)-D-glucosamine + Orthophosphate (R00660, EC 2.5.1.7). Catalysed by UDP-N-acetylglucosamine 1-carboxyvinyltransferase: murA (dnl_07530).
* UDP-N-acetyl-3-(1-carboxyvinyl)-D-glucosamine => UDP-N-acetylmuramate. UDP-N-acetylmuramate + NAD+ <=> UDP-N-acetyl-3-(1-carboxyvinyl)-D-glucosamine + NADH + H+ (R03191, EC 1.3.1.98). Catalysed by UDP-N-acetylmuramate dehydrogenase: murB (dnl_44460).
* UDP-N-acetylmuramate => UDP-N-acetylmuramoyl-L-alanine. ATP + UDP-N-acetylmuramate + L-Alanine <=> ADP + Orthophosphate + UDP-N-acetylmuramoyl-L-alanine (R03193, EC 6.3.2.8). Catalysed by UDP-N-acetylmuramate--alanine ligase: murC (dnl_44470).
* UDP-N-acetylmuramoyl-L-alanine => UDP-N-acetylmuramoyl-L-alanyl-D-glutamate. ATP + UDP-N-acetylmuramoyl-L-alanine + D-Glutamate <=> ADP + Orthophosphate + UDP-N-acetylmuramoyl-L-alanyl-D-glutamate (R02783, EC 6.3.2.9). Catalysed by UDP-N-acetylmuramoylalanine--D-glutamate ligase: murD (dnl_44500).
* UDP-N-acetylmuramoyl-L-alanyl-gamma-D-glutamyl-L-lysine + D-Alanyl-D-alanine => UDPMurNAc(oyl-L-Ala-D-gamma-Glu-L-Lys-D-Ala-D-Ala). ATP + UDP-N-acetylmuramoyl-L-alanyl-gamma-D-glutamyl-L-lysine + D-Alanyl-D-alanine <=> ADP + Orthophosphate + UDPMurNAc(oyl-L-Ala-D-gamma-Glu-L-Lys-D-Ala-D-Ala) (R04573, EC 6.3.2.10). Catalysed by UDP-N-acetylmuramoyl-tripeptide--D-alanyl-D-alanine ligase: murF (dnl_44520).
* UDPMurNAc(oyl-L-Ala-D-gamma-Glu-L-Lys-D-Ala-D-Ala) + di-trans,poly-cis-Undecaprenyl phosphate => MurAc(oyl-L-Ala-D-gamma-Glu-L-Lys-D-Ala-D-Ala)-diphospho-undecaprenol. UDPMurNAc(oyl-L-Ala-D-gamma-Glu-L-Lys-D-Ala-D-Ala) + di-trans,poly-cis-Undecaprenyl phosphate <=> UMP + MurAc(oyl-L-Ala-D-gamma-Glu-L-Lys-D-Ala-D-Ala)-diphospho-undecaprenol (R05629, EC 2.7.8.13). Catalysed by phospho-N-acetylmuramoyl-pentapeptide-transferase: mraY (dnl_44510).
* MurAc(oyl-L-Ala-D-gamma-Glu-L-Lys-D-Ala-D-Ala)-diphospho-undecaprenol => Undecaprenyl-diphospho-N-acetylmuramoyl-(N-acetylglucosamine)-L-alanyl-gamma-D-glutamyl-L-lysyl-D-alanyl-D-alanine. MurAc(oyl-L-Ala-D-gamma-Glu-L-Lys-D-Ala-D-Ala)-diphospho-undecaprenol + UDP-N-acetyl-alpha-D-glucosamine <=> Undecaprenyl-diphospho-N-acetylmuramoyl-(N-acetylglucosamine)-L-alanyl-gamma-D-glutamyl-L-lysyl-D-alanyl-D-alanine + UDP (R05662, EC 2.4.1.227). Catalysed by UDP-N-acetylglucosamine--N-acetylmuramyl-(pentapeptide) pyrophosphoryl-undecaprenol N-acetylglucosamine transferase: murG (dnl_44480).
* UDP-N-acetylmuramoyl-L-alanyl-D-glutamate => UDP-N-acetylmuramoyl-L-alanyl-gamma-D-glutamyl-meso-2,6-diaminopimelate. ATP + UDP-N-acetylmuramoyl-L-alanyl-D-glutamate + meso-2,6-Diaminoheptanedioate <=> ADP + Orthophosphate + UDP-N-acetylmuramoyl-L-alanyl-gamma-D-glutamyl-meso-2,6-diaminopimelate (R02788, EC 6.3.2.13). Catalysed by UDP-N-acetylmuramoyl-L-alanyl-D-glutamate--2,6-diaminopimelate ligase: murE (dnl_44530).
* UDP-N-acetylmuramoyl-L-alanyl-gamma-D-glutamyl-meso-2,6-diaminopimelate + D-Alanyl-D-alanine => UDP-N-acetylmuramoyl-L-alanyl-D-glutamyl-6-carboxy-L-lysyl-D-alanyl-D-alanine. ATP + UDP-N-acetylmuramoyl-L-alanyl-gamma-D-glutamyl-meso-2,6-diaminopimelate + D-Alanyl-D-alanine <=> ADP + Orthophosphate + UDP-N-acetylmuramoyl-L-alanyl-D-glutamyl-6-carboxy-L-lysyl-D-alanyl-D-alanine (R04617, EC 6.3.2.10). Catalysed by UDP-N-acetylmuramoyl-tripeptide--D-alanyl-D-alanine ligase: murF.
* UDP-N-acetylmuramoyl-L-alanyl-D-glutamyl-6-carboxy-L-lysyl-D-alanyl-D-alanine + di-trans,poly-cis-Undecaprenyl phosphate => Undecaprenyl-diphospho-N-acetylmuramoyl-L-alanyl-D-glutamyl-meso-2,6-diaminopimeloyl-D-alanyl-D-alanine. UDP-N-acetylmuramoyl-L-alanyl-D-glutamyl-6-carboxy-L-lysyl-D-alanyl-D-alanine + di-trans,poly-cis-Undecaprenyl phosphate <=> UMP + Undecaprenyl-diphospho-N-acetylmuramoyl-L-alanyl-D-glutamyl-meso-2,6-diaminopimeloyl-D-alanyl-D-alanine (R05630, EC 2.7.8.13). Catalysed by phospho-N-acetylmuramoyl-pentapeptide-transferase: mraY.
* Undecaprenyl-diphospho-N-acetylmuramoyl-L-alanyl-D-glutamyl-meso-2,6-diaminopimeloyl-D-alanyl-D-alanine => Undecaprenyl-diphospho-N-acetylmuramoyl-(N-acetylglucosamine)-L-alanyl-D-glutamyl-meso-2,6-diaminopimeloyl-D-alanyl-D-alanine. Undecaprenyl-diphospho-N-acetylmuramoyl-L-alanyl-D-glutamyl-meso-2,6-diaminopimeloyl-D-alanyl-D-alanine + UDP-N-acetyl-alpha-D-glucosamine <=> Undecaprenyl-diphospho-N-acetylmuramoyl-(N-acetylglucosamine)-L-alanyl-D-glutamyl-meso-2,6-diaminopimeloyl-D-alanyl-D-alanine + UDP (R05032, EC 2.4.1.227). Catalysed by UDP-N-acetylglucosamine--N-acetylmuramyl-(pentapeptide) pyrophosphoryl-undecaprenol N-acetylglucosamine transferase: murG.
* UDP-N-acetyl-3-(1-carboxyvinyl)-D-glucosamine => UDP-N-acetylmuramate. UDP-N-acetylmuramate + NADP+ <=> UDP-N-acetyl-3-(1-carboxyvinyl)-D-glucosamine + NADPH + H+ (R03192, EC 1.3.1.98). Catalysed by UDP-N-acetylmuramate dehydrogenase: murB.
* D-Alanine <=> D-Alanyl-D-alanine. ATP + 2 D-Alanine <=> ADP + Orthophosphate + D-Alanyl-D-alanine (R01150, EC 6.3.2.4). Catalysed by D-alanine-D-alanine ligase: ddl1 (dnl_25940), ddl2 (dnl_25950), ddl3 (dnl_50800).
* trans,trans-Farnesyl diphosphate => di-trans,poly-cis-Undecaprenyl diphosphate. trans,trans-Farnesyl diphosphate + 8 Isopentenyl diphosphate <=> di-trans,poly-cis-Undecaprenyl diphosphate + 8 Diphosphate (R06447, EC 2.5.1.31). Catalysed by undecaprenyl diphosphate synthase: uppS (dnl_48740).
* di-trans,poly-cis-Undecaprenyl diphosphate => di-trans,poly-cis-Undecaprenyl phosphate. di-trans,poly-cis-Undecaprenyl diphosphate + H2O <=> di-trans,poly-cis-Undecaprenyl phosphate + Orthophosphate (R05627, EC 3.6.1.27). Catalysed by undecaprenyl-diphosphatase: uppP (dnl_16970).

Other genes on the map:
* pbpA1 (dnl_03370): Penicillin-binding protein 1A [K05366; EC 2.4.99.28, 3.4.16.4]
* pbpA2 (dnl_43630): Penicillin-binding protein 1A [K05366; EC 2.4.99.28, 3.4.16.4]
* mrcB (dnl_15600): Penicillin-binding 1B protein [K05365; EC 2.4.99.28, 3.4.16.4]
* pbpC (dnl_35140): Penicillin-binding protein [K05367; EC 2.4.99.28]
* mrdA (dnl_08030): Penicillin-binding protein 2 [K05515; EC 3.4.16.4]
* dnl_44540: Putative peptidoglycan D,D-transpeptidase, PenA-like [K03587; EC 3.4.16.4]
* dnl_32270: Penicillin binding protein transpeptidase domain-containing protein [K05364]
* dnl_32980: Peptidase, S16 family [K07259; EC 3.4.16.4, 3.4.21.-]
* dnl_07990: Beta-lactamase [K21469; EC 3.4.16.4]
